D-tagatose 6-phosphate degradation in Desulfosporosinus acidiphilus SJ4

Class: Carbohydrate metabolism. Proteins placed by automatic annotation (unreviewed entries).

Sub-pathway: D-glyceraldehyde 3-phosphate and glycerone phosphate from D-tagatose 6-phosphate
Step 1 of 2: tagatose-6-phosphate kinase (EC 2.7.1.144). Genes: Desaci_0957 (I4D2H8), Desaci_4151 (I4DB39)
  D-tagatofuranose 6-phosphate + ATP = D-tagatofuranose 1,6-bisphosphate + ADP + H(+) [RHEA:12420]
